Organism: Beta vulgaris subsp. vulgaris
Source: MapMan bin assignment (MapMan store resource 534)

Genes assigned to this bin (2):
- bv4_083150_wjit
- bv4_083140_fxyo

MapMan bin: Amino acid metabolism > shikimate group amino acid biosynthesis > shikimate pathway > 3-dehydroquinate dehydratase and shikimate dehydrogenase
Identifier: 4.5.1.3
Parent bin: Amino acid metabolism > shikimate group amino acid biosynthesis > shikimate pathway
